Organism: Actinidia chinensis
Source: MapMan bin assignment (PLAZA 5.0)

Genes assigned to this bin (13):
Actinidia27861, Actinidia11758, Actinidia20471, Actinidia29799, Actinidia00564, Actinidia04618, Actinidia27858, Actinidia02244, Actinidia02239, Actinidia39421, Actinidia34592, Actinidia12603, Actinidia24627

MapMan bin: RNA biosynthesis > transcriptional regulation > C2C2 transcription factor superfamily > transcription factor (BBX-DBB)
Identifier: 15.5.1.1
Parent bin: RNA biosynthesis > transcriptional regulation > C2C2 transcription factor superfamily
